Organism: Chlorella variabilis. Proteins placed by automatic annotation (unreviewed entries).

Member: 15-cis-phytoene desaturase (EC 1.3.5.5). Genes: CHLNCDRAFT_34420 (E1Z824)
  2 a plastoquinone + 15-cis-phytoene = 9,9',15-tri-cis-zeta-carotene + 2 a plastoquinol [RHEA:30287]
Member: prolycopene isomerase (EC 5.2.1.13). Genes: CHLNCDRAFT_37547 (E1ZSM4)
  7,7',9,9'-tetra-cis-lycopene = all-trans-lycopene [RHEA:30971]

Pathway: lycopene biosynthesis (carotenoid biosynthesis) in Chlorella variabilis.
